Organism: Lolium perenne
Source: MapMan bin assignment (PLAZA 5.0)

Genes assigned to this bin (1):
- V3.Lp_chr2_0G2380

MapMan bin: RNA processing > RNA modification > mRNA methylation > N6-methylated AMP degradation > N6-methylated-AMP deaminase (MAPDA/ADAL)
Identifier: 16.5.8.4.1
Parent bin: RNA processing > RNA modification > mRNA methylation > N6-methylated AMP degradation
